Disease: hyper IgM syndrome
Species: Mus musculus
Database: Rat Genome Database disease ontology annotations
Description: A hyperimmunoglobin syndrome that is characterized by an immune system that fails to produce normal levels of the antibodies IgA, IgG and IgE but can produce normal or elevated levels of IgM.
Identifier: DOID:0080544
Synonyms: HIGM; hyper-IgM immunodeficiency syndrome; hyper-IgM immunodeficiency syndromes; hyper-IgM syndromes; immunodeficiency with hyper-IgM; immunodeficiency with hyper-IgM syndrome
Parent terms: is a hyperimmunoglobulin syndrome
Child terms with annotated genes: immunodeficiency with hyper IgM type 3 (1); immunodeficiency with hyper-IgM type 2 (1); immunodeficiency with hyper IgM type 5 (1); X-linked hyper IgM syndrome (1)
Evidence codes: ISO sequence orthology

Genes annotated directly (3):
- Cd40 (CD40 antigen): ISO from CTD
- Ung (uracil DNA glycosylase): ISO from CTD
- Aicda (activation-induced cytidine deaminase): ISO from CTD

Further genes annotated to more specific terms (1):
Cd40lg
